L-alanine degradation via transaminase pathway in Schizopora paradoxa

Class: Amino-acid degradation. Proteins placed by automatic annotation (unreviewed entries).

Other members. Genes: SCHPADRAFT_888434 (A0A0H2RU42)
